Protein glycosylation in Leifsonia xyli subsp. xyli str. CTCB07

Class: Protein modification. Proteins placed by automatic annotation (unreviewed entries).

Other members. Genes: Lxx17570 (Q6ADN6)
